Organism: Fermentimonas caenicola, genome GCA_000953535.1 (Bacteroidota); 11 of 11 orthologous groups of one pathway present.

- MurA, UDP-N-acetylglucosamine enolpyruvyl transferase (COG0766; EC 2.5.1.7): ING2E5B_1555 (CEA16303.1, 450 aa)
- MurB, UDP-N-acetylmuramate dehydrogenase (COG0812; 1.3.1.98): ING2E5B_1554 (CEA16302.1, 352 aa)
- MurC, UDP-N-acetylmuramate-alanine ligase (COG0773; EC 6.3.2.8): ING2E5B_0229 (CEA14999.1, 459 aa)
- MurD, UDP-N-acetylmuramoylalanine-D-glutamate ligase (COG0771; EC 6.3.2.9): ING2E5B_0226 (CEA14996.1, 446 aa)
- MurE, UDP-N-acetylmuramyl tripeptide synthase (COG0769; EC 6.3.2.13): ING2E5B_0224 (CEA14994.1, 485 aa)
- MurF, UDP-N-acetylmuramyl pentapeptide synthase (COG0770; EC 6.3.2.10): ING2E5B_0177 (CEA14945.1, 433 aa), ING2E5B_0297 (CEA15066.1, 822 aa)
- Rfe, UDP-N-acetylmuramyl pentapeptide phosphotransferase/UDP-N-acetylglucosamine-1-phosphate transferase (COG0472; EC 2.7.8.13): ING2E5B_0225 (CEA14995.1, 419 aa)
- MurG, UDP-N-acetylglucosamine:LPS N-acetylglucosamine transferase (COG0707; EC 2.4.1.227): ING2E5B_0228 (CEA14998.1, 365 aa)
- MurI, Glutamate racemase (COG0796; EC 5.1.1.3): ING2E5B_0288 (CEA15057.1, 279 aa)
- DdlA, D-alanine-D-alanine ligase (COG1181; EC 6.3.2.4): ING2E5B_0756 (CEA15523.1, 331 aa)
- Alr, Alanine racemase (COG0787; EC 5.1.1.1): ING2E5B_0297 (CEA15066.1, 822 aa)

Pathway or system: Mureine biosynthesis.
